Pathway: Glycerolipid metabolism - Desulfolithobacter dissulfuricans
KEGG pathway ddu00561
Organism: Desulfolithobacter dissulfuricans (Prokaryotes > Bacteria > Thermodesulfobacteriota > Desulfolithobacter)
Projected from a reference pathway through KEGG orthologs, so not all of it need apply to this organism.
Class: Metabolism > Lipid metabolism

Reactions:
Glycerol => sn-Glycerol 3-phosphate. ATP + Glycerol <=> ADP + sn-Glycerol 3-phosphate (R00847, EC 2.7.1.30). Catalysed by glycerol kinase: glpK (GF1_31540).
Acyl phosphate + sn-Glycerol 3-phosphate => 1-Acyl-sn-glycerol 3-phosphate. Acyl phosphate + sn-Glycerol 3-phosphate <=> 1-Acyl-sn-glycerol 3-phosphate + Orthophosphate (R12241, EC 2.3.1.275). Catalysed by acyl phosphate:glycerol-3-phosphate acyltransferase: plsY (GF1_28250).
1,2-Diacyl-sn-glycerol => Phosphatidate. ATP + 1,2-Diacyl-sn-glycerol <=> ADP + Phosphatidate (R02240, EC 2.7.1.107). Catalysed by diacylglycerol kinase (ATP): dgkA (GF1_29570).
D-Glycerate => 2-Phospho-D-glycerate. D-Glycerate + ATP <=> 2-Phospho-D-glycerate + ADP (R08572, EC 2.7.1.165). Catalysed by glycerate 2-kinase: GF1_27120.
Acyl-[acyl-carrier protein] => Acyl phosphate. Acyl-[acyl-carrier protein] + Orthophosphate <=> Acyl phosphate + Acyl-carrier protein (R12240, EC 2.3.1.274). Catalysed by phosphate acyltransferase: plsX (GF1_10240).
